Organism: Bacillus coahuilensis p1.1.43. Proteins placed by automatic annotation (unreviewed entries).

Sub-pathway: CTP from cytidine
Step 1 of 3: uridine/cytidine kinase (EC 2.7.1.48). Genes: udk (Q75_10470, A0A147K6V9)
  uridine + ATP = UMP + ADP + H(+) [RHEA:16825]
  cytidine + ATP = CMP + ADP + H(+) [RHEA:24674]

Pathway: CTP biosynthesis via salvage pathway (pyrimidine metabolism) in Bacillus coahuilensis p1.1.43.
